Organism: Oryza sativa Kitaake
Source: MapMan bin assignment (PLAZA 5.0)

Molybdenum cofactor biosynthesis (9):
OsKitaake02g113200 OsKitaake02g191200 OsKitaake12g140200 OsKitaake04g155600 OsKitaake02g208900 OsKitaake04g295900 OsKitaake02g373300 OsKitaake06g248100 OsKitaake02g033200

FMN/FAD biosynthesis (16):
OsKitaake02g061200, OsKitaake02g167000, OsKitaake02g216600, OsKitaake03g015100, OsKitaake03g378300, OsKitaake04g029800, OsKitaake04g184200, OsKitaake04g221100, OsKitaake05g187500, OsKitaake08g189500, OsKitaake09g191900, OsKitaake09g205900, OsKitaake10g052101, OsKitaake10g124500, OsKitaake11g108700, OsKitaake12g166100

Iron-sulfur cluster assembly machinery (45):
OsKitaake06g017900 OsKitaake04g306600 OsKitaake03g357600 OsKitaake01g269500 OsKitaake06g023700 OsKitaake03g166900 OsKitaake03g156000 OsKitaake01g411800 OsKitaake03g081300 OsKitaake06g159000 OsKitaake06g265200 OsKitaake06g033000 OsKitaake12g100200 OsKitaake02g235500 OsKitaake02g351000 OsKitaake07g007500 OsKitaake03g263200 OsKitaake07g135200 OsKitaake09g113300 OsKitaake12g054200 OsKitaake01g018900 OsKitaake01g314900 OsKitaake08g079600 OsKitaake10g091200 OsKitaake04g246400
OsKitaake05g267100 OsKitaake01g305200 OsKitaake03g338600 OsKitaake05g042400 OsKitaake09g061000 OsKitaake12g130500 OsKitaake09g030100 OsKitaake09g148500 OsKitaake04g313100 OsKitaake02g123000 OsKitaake11g055600 OsKitaake12g120500 OsKitaake01g004400 OsKitaake01g350200 OsKitaake07g050700 OsKitaake12g098500 OsKitaake07g091000 OsKitaake03g012200 OsKitaake04g175700 OsKitaake01g387300

Tetrapyrrol biosynthesis (22):
OsKitaake01g130800, OsKitaake01g183800, OsKitaake01g246900, OsKitaake01g251800, OsKitaake01g472300, OsKitaake02g016700, OsKitaake02g054800, OsKitaake02g132500, OsKitaake02g225400, OsKitaake03g067100, OsKitaake03g170700, OsKitaake03g172100, OsKitaake03g205700, OsKitaake04g257000, OsKitaake05g132300, OsKitaake06g206600, OsKitaake06g273600, OsKitaake08g090400, OsKitaake08g225800, OsKitaake09g040300, OsKitaake10g149900, OsKitaake12g091100

Chlorophyll (33):
OsKitaake01g089200, OsKitaake01g117800, OsKitaake01g126800, OsKitaake02g127100, OsKitaake02g331300, OsKitaake03g000300, OsKitaake03g038000, OsKitaake03g115500, OsKitaake03g161200, OsKitaake03g166100, OsKitaake03g177600, OsKitaake03g231800, OsKitaake03g275900, OsKitaake03g386400, OsKitaake04g076200, OsKitaake04g310200, OsKitaake04g321800, OsKitaake05g126500, OsKitaake05g164100, OsKitaake06g021300, OsKitaake06g149600, OsKitaake07g256800, OsKitaake08g153000, OsKitaake09g081900, OsKitaake09g175300,
OsKitaake10g081300, OsKitaake10g081400, OsKitaake10g081500, OsKitaake10g098900, OsKitaake10g145600, OsKitaake10g197100, OsKitaake10g197300, OsKitaake11g099300

Phylloquinone biosynthesis (9):
OsKitaake05g027900 OsKitaake03g297600 OsKitaake01g269600 OsKitaake02g222400 OsKitaake04g191500 OsKitaake01g312100 OsKitaake03g069600 OsKitaake08g021800 OsKitaake09g071400

Lipoic acid biosynthesis (3):
OsKitaake12g199000, OsKitaake04g152200, OsKitaake03g159900

Thiamine pyrophosphate biosynthesis (8):
OsKitaake01g143700, OsKitaake01g166000, OsKitaake01g459200, OsKitaake03g290100, OsKitaake05g135900, OsKitaake07g168900, OsKitaake08g254500, OsKitaake12g062400

S-adenosyl methionine (SAM) cycle (4):
OsKitaake01g151200, OsKitaake05g026300, OsKitaake11g125600, OsKitaake01g133600

A biosynthesis (11):
OsKitaake08g051000 OsKitaake01g088400 OsKitaake02g218300 OsKitaake06g069600 OsKitaake09g176100 OsKitaake06g074000 OsKitaake01g142200 OsKitaake07g052100 OsKitaake02g028250 OsKitaake03g417200 OsKitaake01g088300

Tetrahydrofolate (23):
OsKitaake01g097600, OsKitaake02g016600, OsKitaake02g120700, OsKitaake03g002400, OsKitaake03g010500, OsKitaake03g389100, OsKitaake04g296800, OsKitaake05g038200, OsKitaake05g085800, OsKitaake05g227800, OsKitaake06g039000, OsKitaake06g269300, OsKitaake07g204300, OsKitaake07g231200, OsKitaake08g246400, OsKitaake09g056100, OsKitaake09g118700, OsKitaake09g198300, OsKitaake10g150500, OsKitaake11g135000, OsKitaake12g049500, OsKitaake12g117600, OsKitaake12g217400

Biotin biosynthesis (5):
OsKitaake01g316400 OsKitaake02g053100 OsKitaake08g083000 OsKitaake08g233600 OsKitaake10g191300

Pyridoxalphosphate biosynthesis (6):
OsKitaake02g025100 OsKitaake11g245300 OsKitaake07g000100 OsKitaake10g000400 OsKitaake12g201400 OsKitaake01g216500

Prenylquinone biosynthesis (21):
OsKitaake01g149000, OsKitaake04g306300, OsKitaake02g060900, OsKitaake07g052000, OsKitaake12g211800, OsKitaake08g140400, OsKitaake06g253200, OsKitaake08g171400, OsKitaake06g238600, OsKitaake06g037500, OsKitaake01g493500, OsKitaake06g037400, OsKitaake08g082900, OsKitaake02g296800, OsKitaake03g211600, OsKitaake03g407400, OsKitaake07g202500, OsKitaake05g061500, OsKitaake12g092000, OsKitaake08g112366, OsKitaake05g277700

NAD/NADP biosynthesis (16):
OsKitaake01g477800, OsKitaake02g028400, OsKitaake02g240300, OsKitaake02g381400, OsKitaake02g389300, OsKitaake03g406100, OsKitaake04g131500, OsKitaake04g201900, OsKitaake05g147000, OsKitaake07g045500, OsKitaake09g064600, OsKitaake09g065700, OsKitaake09g192100, OsKitaake11g060400, OsKitaake11g060800, OsKitaake12g100200

MapMan bin: Coenzyme metabolism
Identifier: 7
Child terms with annotated genes: Coenzyme metabolism > molybdenum cofactor biosynthesis (9); Coenzyme metabolism > FMN/FAD biosynthesis (16); Coenzyme metabolism > iron-sulfur cluster assembly machinery (45); Coenzyme metabolism > tetrapyrrol biosynthesis (22); Coenzyme metabolism > chlorophyll metabolism (33); Coenzyme metabolism > phylloquinone biosynthesis (9); Coenzyme metabolism > lipoic acid biosynthesis (3); Coenzyme metabolism > thiamine pyrophosphate biosynthesis (8); Coenzyme metabolism > S-adenosyl methionine (SAM) cycle (4); Coenzyme metabolism > coenzyme A biosynthesis (11); Coenzyme metabolism > tetrahydrofolate metabolism (23); Coenzyme metabolism > biotin biosynthesis (5); Coenzyme metabolism > pyridoxalphosphate biosynthesis (6); Coenzyme metabolism > prenylquinone biosynthesis (21); Coenzyme metabolism > NAD/NADP biosynthesis (16)
